Lipoprotein biosynthesis (signal peptide cleavage) in Rhodospirillum rubrum ATCC 11170

Class: Protein modification. Proteins placed by automatic annotation (unreviewed entries).

Other members. Genes: lspA (Rru_A2967, Q2RQ33)
